UMP biosynthesis via de novo pathway in Pseudalgibacter alginicilyticus

Class: Pyrimidine metabolism. Proteins placed by automatic annotation (unreviewed entries).

Sub-pathway: (S)-dihydroorotate from bicarbonate
Step 1 of 3: carbamoyl-phosphate synthase (glutamine-hydrolyzing) (EC 6.3.5.5); glutaminase (EC 3.5.1.2). Genes: carA (APS56_14080, A0A0P0CZU5)
  hydrogencarbonate + L-glutamine + 2 ATP + H2O = carbamoyl phosphate + L-glutamate + 2 ADP + phosphate + 2 H(+) [RHEA:18633]
  L-glutamine + H2O = L-glutamate + NH4(+) [RHEA:15889]
Step 2 of 3: aspartate carbamoyltransferase (EC 2.1.3.2). Genes: pyrB (APS56_01655, A0A0P0D2C3)
  carbamoyl phosphate + L-aspartate = N-carbamoyl-L-aspartate + phosphate + H(+) [RHEA:20013]

Sub-pathway: orotate from (S)-dihydroorotate (quinone route)
Step 1 of 1: dihydroorotate dehydrogenase (quinone) (EC 1.3.5.2). Genes: pyrD (APS56_04540, A0A0P0D9I5)
  (S)-dihydroorotate + a quinone = orotate + a quinol [RHEA:30187]

Sub-pathway: UMP from orotate
Step 1 of 2: orotate phosphoribosyltransferase (EC 2.4.2.10). Genes: pyrE (APS56_14140, A0A0P0CTK9)
  orotidine 5'-phosphate + diphosphate = orotate + 5-phospho-alpha-D-ribose 1-diphosphate [RHEA:10380]
Step 2 of 2: orotidine-5'-phosphate decarboxylase (EC 4.1.1.23). Genes: APS56_04510 (A0A0P0CJC4)
  orotidine 5'-phosphate + H(+) = UMP + CO2 [RHEA:11596]
